Organism: Saccharospirillum mangrovi HK-33, genome GCF_003367315.1 (Gammaproteobacteria); 7 of 7 orthologous groups of one pathway present.

- NqrA, Na+-transporting NADH:ubiquinone oxidoreductase, subunit NqrA (COG1726; EC 7.2.1.1): DW349_RS08255 (WP_108124417.1, 445 aa)
- NqrB, Na+-transporting NADH:ubiquinone oxidoreductase, subunit NqrB (COG1805; EC 7.2.1.1): DW349_RS08260 (WP_108124416.1, 400 aa)
- NqrC, Na+-transporting NADH:ubiquinone oxidoreductase, subunit NqrC (COG2869; EC 7.2.1.1): DW349_RS08265 (WP_108124415.1, 260 aa)
- NqrD, Na+-transporting NADH:ubiquinone oxidoreductase, subunit NqrD (COG1347; EC 7.2.1.1): DW349_RS08270 (WP_108124414.1, 219 aa)
- NqrE, Na+-transporting NADH:ubiquinone oxidoreductase, subunit NqrE (COG2209; EC 7.2.1.1): DW349_RS08275 (WP_108124413.1, 202 aa)
- NqrF, Na+-transporting NADH:ubiquinone oxidoreductase, subunit NqrF (COG2871; EC 7.2.1.1): DW349_RS08280 (WP_108124412.1, 408 aa)
- NqrM, Na+-NQR maturation protein NqrM (COG2991): DW349_RS08290 (WP_108124410.1, 78 aa)

Pathway or system: Na+-translocating NADH dehydrogenase.
